(R)-pantothenate biosynthesis in Botrytis fragariae

Class: Cofactor biosynthesis. Proteins placed by automatic annotation (unreviewed entries).

Sub-pathway: (R)-pantoate from 3-methyl-2-oxobutanoate
Step 1 of 2: 3-methyl-2-oxobutanoate hydroxymethyltransferase (EC 2.1.2.11). Genes: Bfra_008049 (A0A8H6EGZ7)
  (6R)-5,10-methylene-5,6,7,8-tetrahydrofolate + 3-methyl-2-oxobutanoate + H2O = 2-dehydropantoate + (6S)-5,6,7,8-tetrahydrofolate [RHEA:11824]

Sub-pathway: (R)-pantothenate from (R)-pantoate and beta-alanine
Step 1 of 1: pantoate--beta-alanine ligase (AMP-forming) (EC 6.3.2.1). Genes: Bfra_005825 (A0A8H6ASB3)
  (R)-pantoate + beta-alanine + ATP = (R)-pantothenate + AMP + diphosphate + H(+) [RHEA:10912]
